A KEGG organism pathway
Organism: Rubrobacter marinus (Prokaryotes > Bacteria > Actinomycetota > Rubrobacter)
Derived from the reference map by orthology, which does not show that the pathway is active here.

[Reactions]
- L-Methionine => S-Adenosyl-L-methionine. Orthophosphate + Diphosphate + S-Adenosyl-L-methionine <=> ATP + L-Methionine + H2O (R00177, EC 2.5.1.6). Catalysed by S-adenosylmethionine synthetase: GBA65_10340.
- 3-Dehydroshikimate => 3,5-Dehydroshikimate. 3-Dehydroshikimate + NADP+ <=> 3,5-Dehydroshikimate + NADPH + H+ (R12885, EC 1.1.1.25). Catalysed by shikimate dehydrogenase: GBA65_08485.

Name of this pathway: Biosynthesis of various plant secondary metabolites - Rubrobacter marinus
KEGG pathway rmar00999
Class: Metabolism > Biosynthesis of other secondary metabolites
